Organism: Brassica oleracea
Source: MapMan bin assignment (PLAZA 5.0)

Precursor polypeptide (3):
BolC9t55988H, BolC1t00849H, BolC7t40803H

Receptor (5):
BolC5t32528H, BolC6t36382H, BolC6t39384H, BolC7t44939H, BolC9t53689H

MapMan bin: Phytohormone action > signalling peptides > NCRP (non-cysteine-rich-peptide) category > PNP-peptide activity
Identifier: 11.10.1.12
Parent bin: Phytohormone action > signalling peptides > NCRP (non-cysteine-rich-peptide) category
Child terms with annotated genes: Phytohormone action > signalling peptides > NCRP (non-cysteine-rich-peptide) category > PNP-peptide activity > PNP precursor polypeptide (3); Phytohormone action > signalling peptides > NCRP (non-cysteine-rich-peptide) category > PNP-peptide activity > PNP peptide receptor (PNP-R) (5)
